Acetyl-CoA biosynthesis in Stackebrandtia albiflava

Class: Metabolic intermediate biosynthesis. Proteins placed by automatic annotation (unreviewed entries).

Sub-pathway: acetyl-CoA from acetate
Step 1 of 2: acetate kinase (EC 2.7.2.1). Genes: ackA (LX16_4848, A0A562UPZ4)
  acetate + ATP = acetyl phosphate + ADP [RHEA:11352]
Step 2 of 2: phosphate acetyltransferase (EC 2.3.1.8). Genes: LX16_4847 (A0A562UPZ9)
  acetyl-CoA + phosphate = acetyl phosphate + CoA [RHEA:19521]
